Pathway: Histidine metabolism - Selenomonas sputigena
KEGG pathway ssg00340
Organism: Selenomonas sputigena (Prokaryotes > Bacteria > other Bacillota > Selenomonas)
Projected from a reference pathway through KEGG orthologs, so not all of it need apply to this organism.
Class: Metabolism > Amino acid metabolism

Histidine biosynthesis, PRPP => histidine (module M00026, complete in this genome)
1) 5-Phospho-alpha-D-ribose 1-diphosphate <=> 1-(5-Phospho-D-ribosyl)-ATP. 1-(5-Phospho-D-ribosyl)-ATP + Diphosphate <=> ATP + 5-Phospho-alpha-D-ribose 1-diphosphate (R01071, EC 2.4.2.17). Catalysed by ATP phosphoribosyltransferase: Selsp_1130; ATP phosphoribosyltransferase regulatory subunit: Selsp_1128.
2) 1-(5-Phospho-D-ribosyl)-ATP => Phosphoribosyl-AMP. 1-(5-Phospho-D-ribosyl)-ATP + H2O <=> Phosphoribosyl-AMP + Diphosphate (R04035, EC 3.6.1.31). Catalysed by phosphoribosyl-AMP cyclohydrolase / phosphoribosyl-ATP pyrophosphohydrolase: Selsp_1136.
3) Phosphoribosyl-AMP => 5-(5-Phospho-D-ribosylaminoformimino)-1-(5-phosphoribosyl)-imidazole-4-carboxamide. Phosphoribosyl-AMP + H2O <=> 5-(5-Phospho-D-ribosylaminoformimino)-1-(5-phosphoribosyl)-imidazole-4-carboxamide (R04037, EC 3.5.4.19). Catalysed by phosphoribosyl-AMP cyclohydrolase / phosphoribosyl-ATP pyrophosphohydrolase: Selsp_1136.
4) 5-(5-Phospho-D-ribosylaminoformimino)-1-(5-phosphoribosyl)-imidazole-4-carboxamide <=> N-(5'-Phospho-D-1'-ribulosylformimino)-5-amino-1-(5''-phospho-D-ribosyl)-4-imidazolecarboxamide (R04640, EC 5.3.1.16). Catalysed by phosphoribosylformimino-5-aminoimidazole carboxamide ribotide isomerase: Selsp_1134.
5) N-(5'-Phospho-D-1'-ribulosylformimino)-5-amino-1-(5''-phospho-D-ribosyl)-4-imidazolecarboxamide => D-erythro-1-(Imidazol-4-yl)glycerol 3-phosphate. N-(5'-Phospho-D-1'-ribulosylformimino)-5-amino-1-(5''-phospho-D-ribosyl)-4-imidazolecarboxamide + L-Glutamine <=> D-erythro-1-(Imidazol-4-yl)glycerol 3-phosphate + 1-(5'-Phosphoribosyl)-5-amino-4-imidazolecarboxamide + L-Glutamate (R04558, EC 4.3.2.10). Catalysed by imidazole glycerol-phosphate synthase subunit HisF: Selsp_1135; imidazole glycerol-phosphate synthase subunit HisH: Selsp_1133.
6) D-erythro-1-(Imidazol-4-yl)glycerol 3-phosphate => 3-(Imidazol-4-yl)-2-oxopropyl phosphate. D-erythro-1-(Imidazol-4-yl)glycerol 3-phosphate <=> 3-(Imidazol-4-yl)-2-oxopropyl phosphate + H2O (R03457, EC 4.2.1.19). Catalysed by imidazoleglycerol-phosphate dehydratase: Selsp_1132.
7) 3-(Imidazol-4-yl)-2-oxopropyl phosphate <=> L-Histidinol phosphate. L-Histidinol phosphate + 2-Oxoglutarate <=> 3-(Imidazol-4-yl)-2-oxopropyl phosphate + L-Glutamate (R03243, EC 2.6.1.9). Catalysed by histidinol-phosphate aminotransferase: Selsp_0300.
8) L-Histidinol phosphate => L-Histidinol. L-Histidinol phosphate + H2O <=> L-Histidinol + Orthophosphate (R03013, EC 3.1.3.15). Catalysed by histidinol-phosphatase (PHP family): Selsp_1766, Selsp_2058.
9) L-Histidinol => L-Histidinal. L-Histidinol + NAD+ <=> L-Histidinal + NADH + H+ (R03012, EC 1.1.1.23). Catalysed by histidinol dehydrogenase: Selsp_1131.
10) L-Histidinal => L-Histidine. L-Histidinal + H2O + NAD+ <=> L-Histidine + NADH + H+ (R01163, EC 1.1.1.23). Catalysed by histidinol dehydrogenase: Selsp_1131.

Modules complete in this genome
* Histidine biosynthesis, PRPP => histidine (M00026)
